# Thiamine metabolism - Vibrio scophthalmi
KEGG pathway vsc00730
Organism: Vibrio scophthalmi (Prokaryotes > Bacteria > other Gammaproteobacteria > Vibrio)
Genes are placed on KEGG's reference pathway by orthology. The organism may not use every step.
Class: Metabolism > Metabolism of cofactors and vitamins

Thiamine biosynthesis, prokaryotes, AIR (+ DXP/tyrosine) => TMP/TPP (module M00127, complete in this genome)
Step 1: Sulfur-carrier protein => Adenylyl-[sulfur-carrier protein]. Sulfur-carrier protein + ATP <=> Adenylyl-[sulfur-carrier protein] + Diphosphate (R07459, EC 2.7.7.73). Catalysed by sulfur carrier protein ThiS adenylyltransferase: thiF (VSVS12_00161).
Step 2: Adenylyl-[sulfur-carrier protein] => Thiocarboxy-[sulfur-carrier protein]. [Enzyme]-S-sulfanylcysteine + Adenylyl-[sulfur-carrier protein] + Reduced acceptor <=> AMP + Thiocarboxy-[sulfur-carrier protein] + [Enzyme]-cysteine + Acceptor (R07461, EC 2.8.1.4). Catalysed by tRNA uracil 4-sulfurtransferase: VSVS12_02347.
Step 3: New starting compound: L-Tyrosine => Iminoglycine. L-Tyrosine + S-Adenosyl-L-methionine + Reduced acceptor <=> Iminoglycine + 4-Cresol + 5'-Deoxyadenosine + L-Methionine + Acceptor (R10246, EC 4.1.99.19). Catalysed by 2-iminoacetate synthase: thiH (VSVS12_00158).
Step 4: 1-Deoxy-D-xylulose 5-phosphate + Iminoglycine + Thiocarboxy-[sulfur-carrier protein] => 2-[(2R,5Z)-2-Carboxy-4-methylthiazol-5(2H)-ylidene]ethyl phosphate. 1-Deoxy-D-xylulose 5-phosphate + Iminoglycine + Thiocarboxy-[sulfur-carrier protein] <=> 2-[(2R,5Z)-2-Carboxy-4-methylthiazol-5(2H)-ylidene]ethyl phosphate + Sulfur-carrier protein + 2 H2O (R10247, EC 2.8.1.10). Catalysed by thiazole synthase: thiG (VSVS12_00159).
Step 5: 2-[(2R,5Z)-2-Carboxy-4-methylthiazol-5(2H)-ylidene]ethyl phosphate => 2-(2-Carboxy-4-methylthiazol-5-yl)ethyl phosphate. Reaction R09977. No gene is listed for this step.
Step 6: New starting compound: Aminoimidazole ribotide => 4-Amino-2-methyl-5-(phosphooxymethyl)pyrimidine. Aminoimidazole ribotide + S-Adenosyl-L-methionine <=> 4-Amino-2-methyl-5-(phosphooxymethyl)pyrimidine + 5'-Deoxyadenosine + L-Methionine + Formate + CO (R03472, EC 4.1.99.17). Catalysed by phosphomethylpyrimidine synthase: thiC (VSVS12_00163).
Step 7: 4-Amino-2-methyl-5-(phosphooxymethyl)pyrimidine => 4-Amino-5-hydroxymethyl-2-methylpyrimidine diphosphate. ATP + 4-Amino-2-methyl-5-(phosphooxymethyl)pyrimidine <=> ADP + 4-Amino-5-hydroxymethyl-2-methylpyrimidine diphosphate (R04509, EC 2.7.4.7). Catalysed by hydroxymethylpyrimidine/phosphomethylpyrimidine kinase: VSVS12_03293.
Step 8: 4-Amino-5-hydroxymethyl-2-methylpyrimidine diphosphate + 2-(2-Carboxy-4-methylthiazol-5-yl)ethyl phosphate => Thiamin monophosphate. 4-Amino-5-hydroxymethyl-2-methylpyrimidine diphosphate + 2-(2-Carboxy-4-methylthiazol-5-yl)ethyl phosphate <=> Thiamin monophosphate + Diphosphate + CO2 (R10712, EC 2.5.1.3). Catalysed by thiamine-phosphate pyrophosphorylase: thiE (VSVS12_00162).
Step 9: Thiamin monophosphate => Thiamin diphosphate. ATP + Thiamin monophosphate <=> ADP + Thiamin diphosphate (R00617, EC 2.7.4.16). Catalysed by thiamine-monophosphate kinase: thiL (VSVS12_00858).

Thiamine salvage pathway, HMP/HET => TMP (module M00899, partly present)
Step 1: 5-(2-Hydroxyethyl)-4-methylthiazole => 4-Methyl-5-(2-phosphooxyethyl)thiazole. Reaction R04448. No gene is listed for this step.
Step 2: New starting compound: 4-Amino-5-hydroxymethyl-2-methylpyrimidine => 4-Amino-2-methyl-5-(phosphooxymethyl)pyrimidine. ATP + 4-Amino-5-hydroxymethyl-2-methylpyrimidine <=> ADP + 4-Amino-2-methyl-5-(phosphooxymethyl)pyrimidine (R03471, EC 2.7.1.49). Catalysed by hydroxymethylpyrimidine/phosphomethylpyrimidine kinase: VSVS12_03293.
Step 3: 4-Amino-2-methyl-5-(phosphooxymethyl)pyrimidine => 4-Amino-5-hydroxymethyl-2-methylpyrimidine diphosphate. Reaction R04509 (VSVS12_03293), as in step 7 of module M00127.
Step 4: 4-Amino-5-hydroxymethyl-2-methylpyrimidine diphosphate + 4-Methyl-5-(2-phosphooxyethyl)thiazole => Thiamin monophosphate. 4-Amino-5-hydroxymethyl-2-methylpyrimidine diphosphate + 4-Methyl-5-(2-phosphooxyethyl)thiazole <=> Diphosphate + Thiamin monophosphate (R03223, EC 2.5.1.3). Catalysed by thiamine-phosphate pyrophosphorylase: thiE.

Further reactions
  Thiamin monophosphate => Thiamine. Thiamin monophosphate + H2O <=> Thiamine + Orthophosphate (R02135, EC 3.1.3.100). Catalysed by ribosome biogenesis GTPase / thiamine phosphate phosphatase: rsgA (VSVS12_02924), VSVS12_03044.
  Thiamin diphosphate => Thiamin monophosphate. Thiamin diphosphate + H2O <=> Thiamin monophosphate + Orthophosphate (R00615, EC 3.6.1.-). Catalysed by ribosome biogenesis GTPase / thiamine phosphate phosphatase: rsgA, VSVS12_03044.
  Thiamin diphosphate => Thiamin triphosphate. Thiamin diphosphate + ADP <=> Thiamin triphosphate + AMP (R11319, EC 2.7.4.3). Catalysed by adenylate kinase: VSVS12_00954.
  D-Glyceraldehyde 3-phosphate + Pyruvate => 1-Deoxy-D-xylulose 5-phosphate. Pyruvate + D-Glyceraldehyde 3-phosphate <=> 1-Deoxy-D-xylulose 5-phosphate + CO2 (R05636, EC 2.2.1.7). Catalysed by 1-deoxy-D-xylulose-5-phosphate synthase: VSVS12_02352.
  [Enzyme]-cysteine + L-Cysteine => [Enzyme]-S-sulfanylcysteine. [Enzyme]-cysteine + L-Cysteine <=> [Enzyme]-S-sulfanylcysteine + L-Alanine (R07460, EC 2.8.1.7). Catalysed by cysteine desulfurase: iscS (VSVS12_00807).

Modules complete in this genome
  Thiamine biosynthesis, prokaryotes, AIR (+ DXP/tyrosine) => TMP/TPP (M00127)
